Thyroid hormone biosynthesis in Motacilla alba

Class: Hormone biosynthesis. Proteins placed by automatic annotation (unreviewed entries).

Member: NAD(P)H oxidase (H2O2-forming) (EC 1.6.3.1). Genes: Duox2 (MOTALB_R00665, A0A7K5C3Q5)
  NADH + O2 + H(+) = H2O2 + NAD(+) [RHEA:11264]
  NADPH + O2 + H(+) = H2O2 + NADP(+) [RHEA:11260]
Member: iodide peroxidase (EC 1.11.1.8). Genes: Tpo (MOTALB_R13087, A0A7K5C3X9)
  2 iodide + H2O2 + 2 H(+) = diiodine + 2 H2O [RHEA:23336]
  [thyroglobulin]-L-tyrosine + iodide + H2O2 + H(+) = [thyroglobulin]-3-iodo-L-tyrosine + 2 H2O [RHEA:48956]
  [thyroglobulin]-3-iodo-L-tyrosine + [thyroglobulin]-3,5-diiodo-L-tyrosine + H2O2 = [thyroglobulin]-3,3',5-triiodo-L-thyronine + [thyroglobulin]-dehydroalanine + 2 H2O [RHEA:48968]
  2 [thyroglobulin]-3,5-diiodo-L-tyrosine + H2O2 = [thyroglobulin]-L-thyroxine + [thyroglobulin]-dehydroalanine + 2 H2O [RHEA:48964]
  [thyroglobulin]-3-iodo-L-tyrosine + iodide + H2O2 + H(+) = [thyroglobulin]-3,5-diiodo-L-tyrosine + 2 H2O [RHEA:48960]
